Organism: Micavibrio aeruginosavorus ARL-13, genome GCF_000226315.1 (Bdellovibrionota); 10 of 23 orthologous groups of one pathway present.

- AroG2, 3-deoxy-D-arabino-heptulosonate 7-phosphate (DAHP) synthase (COG3200; EC 2.5.1.54): MICA_RS07405 (WP_014103108.1, 463 aa)
  D-erythrose 4-phosphate + phosphoenolpyruvate + H2O = 7-phospho-2-dehydro-3-deoxy-D-arabino-heptonate + phosphate
- AroB, 3-dehydroquinate synthetase (COG0337; EC 4.2.3.4): MICA_RS06895 (WP_014103001.1, 366 aa)
  7-phospho-2-dehydro-3-deoxy-D-arabino-heptonate = 3-dehydroquinate + phosphate
- AroQ, 3-dehydroquinate dehydratase (COG0757; EC 4.2.1.10): MICA_RS10785 (WP_014103791.1, 144 aa)
  3-dehydroquinate = 3-dehydroshikimate + H2O
- AroE, Shikimate 5-dehydrogenase (COG0169; EC 1.1.1.25): MICA_RS11770 (WP_014103998.1, 280 aa)
  shikimate + NADP(+) = 3-dehydroshikimate + NADPH + H(+)
- AroK, Shikimate kinase (COG0703; EC 2.7.1.71): MICA_RS06900 (WP_014103002.1, 186 aa)
  shikimate + ATP = 3-phosphoshikimate + ADP + H(+)
- AroA, 5-enolpyruvylshikimate-3-phosphate synthase (COG0128; EC 2.5.1.19): MICA_RS00695 (WP_041794140.1, 447 aa)
  3-phosphoshikimate + phosphoenolpyruvate = 5-O-(1-carboxyvinyl)-3-phosphoshikimate + phosphate
- AroC, Chorismate synthase (COG0082; EC 4.2.3.5): MICA_RS03720 (WP_014102356.1, 356 aa)
  5-O-(1-carboxyvinyl)-3-phosphoshikimate = chorismate + phosphate
- PheA, Chorismate mutase (COG1605; EC 5.4.99.5): MICA_RS01530 (WP_014101901.1, 94 aa), MICA_RS06860 (WP_014102994.1, 286 aa)
  chorismate = prephenate
- PheA2, Prephenate dehydratase (COG0077; EC 4.2.1.51): MICA_RS07575 (WP_236619878.1, 316 aa)
  prephenate + H(+) = 3-phenylpyruvate + CO2 + H2O
- TrpF, Phosphoribosylanthranilate isomerase (COG0135; EC 5.3.1.24): MICA_RS04225 (WP_014102462.1, 230 aa)
  N-(5-phospho-beta-D-ribosyl)anthranilate = 1-(2-carboxyphenylamino)-1-deoxy-D-ribulose 5-phosphate
Not found in this genome: AroGA (COG2876), AroG1 (COG0722), AroD (COG0710), AroK2 (COG1685), AroH (COG4401), TyrA (COG0287), TrpE (COG0147), PabA (COG0512), TrpD (COG0547), TrpC (COG0134), TrpA (COG0159), TrpB (COG0133), TrpB2 (COG1350)

Pathway or system: Aromatic amino acid biosynthesis.
